Organism: Spirodela polyrhiza
Source: MapMan bin assignment (MapMan store resource 545)

Genes assigned to this bin (2):
- spipo3g0060700
- spipo9g0021300

MapMan bin: Solute transport > carrier-mediated transport > DMT superfamily > glutathione transporter (CLT)
Identifier: 24.2.1.3
Parent bin: Solute transport > carrier-mediated transport > DMT superfamily
